Organism: Beta vulgaris
Source: MapMan bin assignment (PLAZA 5.0)

Genes assigned to this bin (5):
EL10Ac3g06922 EL10Ac2g04843 EL10Ac8g20262 EL10Ac4g10330 EL10Ac2g04844

MapMan bin: Lipid metabolism > fatty acid biosynthesis > fatty acid desaturation > delta-12/delta-15 fatty acid desaturase (FAD2/3/6-8)
Identifier: 5.1.7.3
Parent bin: Lipid metabolism > fatty acid biosynthesis > fatty acid desaturation
